Organism: Falsiruegeria litorea R37. Proteins placed by automatic annotation (unreviewed entries).

Member: tRNA (guanine(46)-N(7))-methyltransferase (EC 2.1.1.33). Genes: trmB (TRL7639_00806, A0A1Y5RT94)
  guanosine(46) in tRNA + S-adenosyl-L-methionine = N(7)-methylguanosine(46) in tRNA + S-adenosyl-L-homocysteine [RHEA:42708]

Pathway: N(7)-methylguanine-tRNA biosynthesis (trna modification) in Falsiruegeria litorea R37.
